A KEGG organism pathway
Organism: Rosistilla ulvae (Prokaryotes > Bacteria > Planctomycetota > Rosistilla)
Genes are placed on KEGG's reference pathway by orthology. The organism may not use every step.

[Reaction sequence 1]
1. Pyruvate + Thiamin diphosphate => 2-(alpha-Hydroxyethyl)thiamine diphosphate. Pyruvate + Thiamin diphosphate <=> 2-(alpha-Hydroxyethyl)thiamine diphosphate + CO2 (R00014, EC 1.2.4.1). Catalysed by pyruvate dehydrogenase E1 component: aceE (EC9_41880).
2. 2-(alpha-Hydroxyethyl)thiamine diphosphate + Enzyme N6-(lipoyl)lysine <=> [Dihydrolipoyllysine-residue acetyltransferase] S-acetyldihydrolipoyllysine + Thiamin diphosphate (R03270, EC 1.2.4.1). Catalysed by pyruvate dehydrogenase E1 component: aceE.
3. [Dihydrolipoyllysine-residue acetyltransferase] S-acetyldihydrolipoyllysine => Acetyl-CoA + Enzyme N6-(dihydrolipoyl)lysine. Acetyl-CoA + Enzyme N6-(dihydrolipoyl)lysine <=> CoA + [Dihydrolipoyllysine-residue acetyltransferase] S-acetyldihydrolipoyllysine (R02569, EC 2.3.1.12). Catalysed by pyruvate dehydrogenase E2 component (dihydrolipoyllysine-residue acetyltransferase): pdhC (EC9_41870).
Alternative to steps 1-3: Pyruvate => Acetyl-CoA. Pyruvate + CoA + NAD+ <=> Acetyl-CoA + CO2 + NADH + H+ (R00209, EC 1.2.1.104). Catalysed by pyruvate dehydrogenase E1 component: aceE; dihydrolipoyl dehydrogenase: lpdA (EC9_04080), lpd (EC9_06720); pyruvate dehydrogenase E2 component (dihydrolipoyllysine-residue acetyltransferase): pdhC.
4. Enzyme N6-(dihydrolipoyl)lysine <=> Enzyme N6-(lipoyl)lysine. Enzyme N6-(dihydrolipoyl)lysine + NAD+ <=> Enzyme N6-(lipoyl)lysine + NADH + H+ (R07618, EC 1.8.1.4). Catalysed by dihydrolipoyl dehydrogenase: lpdA, lpd.

[Reaction sequence 2]
1. Glycine + Lipoylprotein <=> [Protein]-S8-aminomethyldihydrolipoyllysine + CO2 (R03425, EC 1.4.4.2). Catalysed by glycine cleavage system P protein (glycine dehydrogenase): gcvP (EC9_45370).
2. [Protein]-S8-aminomethyldihydrolipoyllysine + Tetrahydrofolate <=> Dihydrolipoylprotein + 5,10-Methylenetetrahydrofolate + Ammonia (R04125, EC 2.1.2.10). Catalysed by glycine cleavage system T protein (aminomethyltransferase): gcvT (EC9_01020).
3. Dihydrolipoylprotein <=> Lipoylprotein. Dihydrolipoylprotein + NAD+ <=> Lipoylprotein + NADH + H+ (R03815, EC 1.8.1.4). Catalysed by dihydrolipoyl dehydrogenase: lpdA, lpd.
4. From the substrate of step 2: Glycine + Tetrahydrofolate => Ammonia + 5,10-Methylenetetrahydrofolate. Glycine + Tetrahydrofolate + NAD+ <=> 5,10-Methylenetetrahydrofolate + Ammonia + CO2 + NADH + H+ (R01221, EC 1.4.1.27). Catalysed by glycine cleavage system P protein (glycine dehydrogenase): gcvP; dihydrolipoyl dehydrogenase: lpdA, lpd; glycine cleavage system T protein (aminomethyltransferase): gcvT; glycine cleavage system H protein: gcvH_1 (EC9_01010), gcvH_2 (EC9_12300).

[Reaction sequence 3 (genes listed for only part of it)]
1. Octanoyl-[acp] => [Lipoyl-carrier protein E2]-N6-octanoyl-L-lysine. Reaction R12427. No gene is listed for this step.
2. [Lipoyl-carrier protein E2]-N6-octanoyl-L-lysine => Enzyme N6-(dihydrolipoyl)lysine. [Lipoyl-carrier protein E2]-N6-octanoyl-L-lysine + [Fe-S] cluster scaffold protein carrying a [4Fe-4S]2+ cluster + 2 S-Adenosyl-L-methionine + 2 Reduced [2Fe-2S] ferredoxin + 8 H+ <=> Enzyme N6-(dihydrolipoyl)lysine + [Fe-S] cluster scaffold protein + 2 Hydrogen sulfide + 4 Fe2+ + 2 L-Methionine + 2 5'-Deoxyadenosine + 2 Oxidized [2Fe-2S] ferredoxin (R12423, EC 2.8.1.8). Catalysed by lipoyl synthase: lipA (EC9_53210).
3. From the substrate of step 1: Octanoyl-[acp] => [Glycine cleavage system H]-N6-octanoyl-L-lysine. Octanoyl-[acp] + Glycine cleavage system H <=> [Glycine cleavage system H]-N6-octanoyl-L-lysine + Acyl-carrier protein (R12428, EC 2.3.1.181). Catalysed by lipoyl(octanoyl) transferase: lipM (EC9_01000).
4. [Glycine cleavage system H]-N6-octanoyl-L-lysine => Dihydrolipoylprotein. [Glycine cleavage system H]-N6-octanoyl-L-lysine + [Fe-S] cluster scaffold protein carrying a [4Fe-4S]2+ cluster + 2 S-Adenosyl-L-methionine + 2 Reduced [2Fe-2S] ferredoxin + 8 H+ <=> Dihydrolipoylprotein + [Fe-S] cluster scaffold protein + 2 Hydrogen sulfide + 4 Fe2+ + 2 L-Methionine + 2 5'-Deoxyadenosine + 2 Oxidized [2Fe-2S] ferredoxin (R12424, EC 2.8.1.8). Catalysed by lipoyl synthase: lipA.

[Further reactions]
2-Oxoglutarate + Thiamin diphosphate => 3-Carboxy-1-hydroxypropyl-ThPP. 2-Oxoglutarate + Thiamin diphosphate <=> 3-Carboxy-1-hydroxypropyl-ThPP + CO2 (R00621, EC 1.2.4.2). Catalysed by 2-oxoglutarate dehydrogenase E1 component: sucA (EC9_07990).
3-Carboxy-1-hydroxypropyl-ThPP + Enzyme N6-(lipoyl)lysine <=> [Dihydrolipoyllysine-residue succinyltransferase] S-succinyldihydrolipoyllysine + Thiamin diphosphate (R03316, EC 1.2.4.2). Catalysed by 2-oxoglutarate dehydrogenase E1 component: sucA.
Links Thiamin diphosphate + 3-Methyl-2-oxobutanoic acid and 2-Methyl-1-hydroxypropyl-ThPP. 3-Methyl-2-oxobutanoic acid + Thiamin diphosphate <=> 2-Methyl-1-hydroxypropyl-ThPP + CO2 (R07599, EC 1.2.4.4). Catalysed by 2-oxoisovalerate dehydrogenase E1 component: bkdA2 (EC9_16590).
Links 2-Methyl-1-hydroxypropyl-ThPP + Enzyme N6-(lipoyl)lysine and Thiamin diphosphate + [Dihydrolipoyllysine-residue (2-methylpropanoyl)transferase] S-(2-methylpropanoyl)dihydrolipoyllysine. 2-Methyl-1-hydroxypropyl-ThPP + Enzyme N6-(lipoyl)lysine <=> [Dihydrolipoyllysine-residue (2-methylpropanoyl)transferase] S-(2-methylpropanoyl)dihydrolipoyllysine + Thiamin diphosphate (R07600, EC 1.2.4.4). Catalysed by 2-oxoisovalerate dehydrogenase E1 component: bkdA2.
Links Thiamin diphosphate + 4-Methyl-2-oxopentanoate and 3-Methyl-1-hydroxybutyl-ThPP. 4-Methyl-2-oxopentanoate + Thiamin diphosphate <=> 3-Methyl-1-hydroxybutyl-ThPP + CO2 (R07601, EC 1.2.4.4). Catalysed by 2-oxoisovalerate dehydrogenase E1 component: bkdA2.
Links 3-Methyl-1-hydroxybutyl-ThPP + Enzyme N6-(lipoyl)lysine and Thiamin diphosphate + [Dihydrolipoyllysine-residue (2-methylpropanoyl)transferase] S-(3-methylbutanoyl)dihydrolipoyllysine. 3-Methyl-1-hydroxybutyl-ThPP + Enzyme N6-(lipoyl)lysine <=> [Dihydrolipoyllysine-residue (2-methylpropanoyl)transferase] S-(3-methylbutanoyl)dihydrolipoyllysine + Thiamin diphosphate (R07602, EC 1.2.4.4). Catalysed by 2-oxoisovalerate dehydrogenase E1 component: bkdA2.
Links Thiamin diphosphate + (S)-3-Methyl-2-oxopentanoic acid and 2-Methyl-1-hydroxybutyl-ThPP. (S)-3-Methyl-2-oxopentanoic acid + Thiamin diphosphate <=> 2-Methyl-1-hydroxybutyl-ThPP + CO2 (R07603, EC 1.2.4.4). Catalysed by 2-oxoisovalerate dehydrogenase E1 component: bkdA2.
Links 2-Methyl-1-hydroxybutyl-ThPP + Enzyme N6-(lipoyl)lysine and Thiamin diphosphate + [Dihydrolipoyllysine-residue (2-methylpropanoyl)transferase] S-(2-methylbutanoyl)dihydrolipoyllysine. 2-Methyl-1-hydroxybutyl-ThPP + Enzyme N6-(lipoyl)lysine <=> [Dihydrolipoyllysine-residue (2-methylpropanoyl)transferase] S-(2-methylbutanoyl)dihydrolipoyllysine + Thiamin diphosphate (R07604, EC 1.2.4.4). Catalysed by 2-oxoisovalerate dehydrogenase E1 component: bkdA2.
[Dihydrolipoyllysine-residue succinyltransferase] S-glutaryldihydrolipoyllysine => Enzyme N6-(dihydrolipoyl)lysine + Glutaryl-CoA. Glutaryl-CoA + Enzyme N6-(dihydrolipoyl)lysine <=> CoA + [Dihydrolipoyllysine-residue succinyltransferase] S-glutaryldihydrolipoyllysine (R02571, EC 2.3.1.61). Catalysed by 2-oxoglutarate dehydrogenase E2 component (dihydrolipoamide succinyltransferase): sucB (EC9_23750).
[Dihydrolipoyllysine-residue succinyltransferase] S-succinyldihydrolipoyllysine => Succinyl-CoA + Enzyme N6-(dihydrolipoyl)lysine. Succinyl-CoA + Enzyme N6-(dihydrolipoyl)lysine <=> CoA + [Dihydrolipoyllysine-residue succinyltransferase] S-succinyldihydrolipoyllysine (R02570, EC 2.3.1.61). Catalysed by 2-oxoglutarate dehydrogenase E2 component (dihydrolipoamide succinyltransferase): sucB.
(R)-Lipoate => Lipoyl-AMP. ATP + (R)-Lipoate <=> Diphosphate + Lipoyl-AMP (R07770, EC 6.3.1.20). Catalysed by lipoate---protein ligase: lplJ (EC9_45630).
Octanoic acid => [Lipoyl-carrier protein E2]-N6-octanoyl-L-lysine. ATP + Octanoic acid + Lipoyl-carrier protein E2 <=> [Lipoyl-carrier protein E2]-N6-octanoyl-L-lysine + AMP + Diphosphate (R12429, EC 6.3.1.20). Catalysed by lipoate---protein ligase: lplJ.
(R)-Lipoate => Lipoylprotein. ATP + (R)-Lipoate + Glycine cleavage system H <=> Lipoylprotein + AMP + Diphosphate (R12433, EC 6.3.1.20). Catalysed by lipoate---protein ligase: lplJ.
Dihydrolipoate => Dihydrolipoyl-AMP. ATP + Dihydrolipoate <=> Dihydrolipoyl-AMP + Diphosphate (R12434). Catalysed by lipoate---protein ligase: lplJ.
(R)-Lipoate => Enzyme N6-(lipoyl)lysine. ATP + (R)-Lipoate + Lipoyl-carrier protein E2 <=> Enzyme N6-(lipoyl)lysine + AMP + Diphosphate (R12449, EC 6.3.1.20). Catalysed by lipoate---protein ligase: lplJ.

The pathway described above: Lipoic acid metabolism - Rosistilla ulvae
KEGG pathway ruv00785
Class: Metabolism > Metabolism of cofactors and vitamins

[Modules complete in this genome]
Glycine cleavage system (M00621)
Pyruvate oxidation, pyruvate => acetyl-CoA (M00307)
